Organism: Gardnerella vaginalis. Proteins placed by automatic annotation (unreviewed entries).

Member: glucose-6-phosphate isomerase (EC 5.3.1.9). Genes: pgi (AXE76_02670, A0A3E1IR09)
  alpha-D-glucose 6-phosphate = beta-D-fructose 6-phosphate [RHEA:11816]
Member: triose-phosphate isomerase (EC 5.3.1.1). Genes: tpiA (AXE76_02180, A0A3E1IPW1)
  D-glyceraldehyde 3-phosphate = dihydroxyacetone phosphate [RHEA:18585]

Pathway: gluconeogenesis (carbohydrate biosynthesis) in Gardnerella vaginalis.
